L-cysteine degradation IV

Organism: Saccharum spontaneum
Source: WildsugarcaneCyc enzyme list, placed on PMN pathways by enzyme name (computationally predicted pathway/genome database)

Steps:
1. L-cysteine + an unsulfurated [sulfur carrier] => L-alanine + a sulfurated [sulfur carrier] (EC 2.8.1.7; RXN-12588)
   enzyme: cysteine desulfurase, encoded by SSPON.03G0007210-1A, SSPON.05G0021060-1A, SSPON.05G0021060-2B, SSPON.07G0020120-1A, SSPON.07G0020120-1P, SSPON.05G0021060-3C, SSPON.07G0020120-2B, SSPON.01G0004190-2C, SSPON.02G0038730-1B, SSPON.05G0021060-1P, SSPON.05G0021060-4D, SSPON.07G0020120-1T, SSPON.07G0020120-3D, SSPON.07G0038060-1D, SSPON.03G0007210-2D, SSPON.02G0038730-2C

Genes (16): SSPON.03G0007210-1A, SSPON.05G0021060-1A, SSPON.05G0021060-2B, SSPON.07G0020120-1A, SSPON.07G0020120-1P, SSPON.05G0021060-3C, SSPON.07G0020120-2B, SSPON.01G0004190-2C, SSPON.02G0038730-1B, SSPON.05G0021060-1P, SSPON.05G0021060-4D, SSPON.07G0020120-1T, SSPON.07G0020120-3D, SSPON.07G0038060-1D, SSPON.03G0007210-2D, SSPON.02G0038730-2C

Identifier: PWY-8452
Pathway class: L-cysteine Degradation
Evidence in the reference record: experimental
